Lipoprotein biosynthesis (N-acyl transfer) in Sinobacterium caligoides

Class: Protein modification. Proteins placed by automatic annotation (unreviewed entries).

Member: apolipoprotein N-acyltransferase (EC 2.3.1.269). Genes: lnt (EDC56_3470, A0A3N2DH82), lnt (EDC56_2364, A0A3N2DRI6)
  N-terminal S-1,2-diacyl-sn-glyceryl-L-cysteinyl-[lipoprotein] + a glycerophospholipid = N-acyl-S-1,2-diacyl-sn-glyceryl-L-cysteinyl-[lipoprotein] + a 2-acyl-sn-glycero-3-phospholipid + H(+) [RHEA:48228]
